One subsystem of KBase model GCF_000010585.1, a genome-scale metabolic model of Macrococcoides caseolyticum JCSC5402: 12 reactions and 11 genes.
The model file names no subsystems; reactions are grouped by the subsystem or pathway that their identifiers have in BiGG, VMH, KEGG or MetaCyc, so a group may be only a fragment of its pathway.

reaction | equation | compartment | EC | gene rule | PMID
Succinate-semialdehyde:NADP+ oxidoreductase | H2O + NADP + 4-Oxobutanoate => NADPH + Succinate + 2 H+ | cytosol | 1.2.1.16, 1.2.1.79 | MCCL_RS00815 | -
(S)-1-pyrroline-5-carboxylate:NAD+ oxidoreductase | 2 H2O + NAD + 1-Pyrroline-5-carboxylate <=> NADH + L-Glutamate + H+ | cytosol | 1.5.1.12 | MCCL_RS03175 | -
L-glutamine:D-fructose-6-phosphate isomerase (deaminating) | L-Glutamine + D-fructose-6-phosphate <=> L-Glutamate + D-Glucosamine phosphate | cytosol | 2.6.1.16 | MCCL_RS01780 | -
L-Glutamate:NAD+ oxidoreductase (deaminating) | H2O + NAD + L-Glutamate <=> NADH + NH3 + 2-Oxoglutarate + H+ | cytosol | 1.4.1.2, 1.4.1.3, 1.4.1.4 | MCCL_RS03185 | -
L-Aspartate:2-oxoglutarate aminotransferase | 2-Oxoglutarate + L-Aspartate <=> L-Glutamate + Oxaloacetate | cytosol | 2.6.1.1 | MCCL_RS08815 | -
L-Glutamate:ammonia ligase (ADP-forming) | ATP + NH3 + L-Glutamate => ADP + Phosphate + L-Glutamine + H+ | cytosol | 6.3.1.2 | MCCL_RS04905 | -
L-Glutamate:NADP+ oxidoreductase (transaminating) | NADP + 2 L-Glutamate <=> NADPH + 2-Oxoglutarate + L-Glutamine + H+ | cytosol | 1.4.1.13 | MCCL_RS01305 | -
Succinate-semialdehyde:NAD+ oxidoreductase | H2O + NAD + 4-Oxobutanoate => NADH + Succinate + 2 H+ | cytosol | 1.2.1.16, 1.2.1.24 | MCCL_RS00815 | -
L-Alanine:NAD+ oxidoreductase (deaminating) | H2O + NAD + L-Alanine <=> NADH + NH3 + Pyruvate + H+ | cytosol | 1.4.1.1 | MCCL_RS07605 | -
L-Asparagine amidohydrolase | H2O + L-Asparagine <=> NH3 + L-Aspartate | cytosol | 3.5.1.1, 3.5.1.38 | MCCL_RS06305 | -
L-Citrulline:L-aspartate ligase (AMP-forming) | ATP + L-Aspartate + Citrulline <=> PPi + AMP + 2 H+ + L-Argininosuccinate | cytosol | 6.3.4.5 | MCCL_RS03200 | -
2-(Nomega-L-arginino)succinate arginine-lyase (fumarate-forming) | L-Argininosuccinate <=> L-Arginine + Fumarate | cytosol | 4.3.2.1 | MCCL_RS03195 | -

Subsystem: Alanine, aspartate and glutamate metabolism